Effects of PIP2 hydrolysis

Organism: Xenopus tropicalis
Source: Reactome R-XTR-114508

Inferred computationally, by protein orthology, from the curated human pathway; names of forms and residue numbers follow that pathway's proteins.

References, PMID: 17157506, 9601053

Parent pathway: Platelet activation, signaling and aggregation; G alpha (q) signalling events
Child pathways:
- Arachidonate production from DAG

Steps, following the curated links (steps without a link are placed after those that make their inputs):

Step 1: Binding of IP3 to IP3 receptor
Inputs: IP3R tetramer [platelet dense tubular network membrane] + IP3 [cytosol]
Outputs: IP3R tetramer:I(1,4,5)P3:4xCa2+ [platelet dense tubular network membrane]
Where:
  IP3R tetramer = complex of 4 IP3R subunits
  IP3R subunits = any of ITPR2, ITPR3, ITPR1
  IP3 = 1D-myo-inositol 1,4,5-trisphosphate(6-)
  IP3R tetramer:I(1,4,5)P3:4xCa2+ = complex of 4 I(1,4,5)P3, IP3R tetramer, 4 Ca2+
  I(1,4,5)P3 = 1D-myo-inositol 1,4,5-trisphosphate(6-)
References, PMID: 11413485, 17429043
Follows, from another pathway: PLC gamma 2-mediated PIP2 hydrolysis (in GPVI-mediated activation cascade); PLC-beta hydrolyses PIP2 to DAG and IP3 (in G alpha (q) signalling events)
Next: step 2

Step 2: Transport of Ca++ from platelet dense tubular system to cytoplasm
Inputs: Ca2+ [platelet dense tubular network lumen]
Outputs: Ca2+ [cytosol]
Catalysed by: IP3R tetramer:I(1,4,5)P3:4xCa2+ [platelet dense tubular network membrane], calcium channel activity
References, PMID: 1693919, 11413485, 17429043
Leads on, in another pathway, to: Activation of conventional Protein Kinase C (in Response to elevated platelet cytosolic Ca2+)

Step 3: Activation of Protein Kinase C novel isoforms
Inputs: DAG [plasma membrane] + PRKCD [cytosol]
Outputs: Protein kinase C, novel isoforms:DAG [plasma membrane]
Where:
  DAG = 1,2-diacyl-sn-glycerol
  Protein kinase C, novel isoforms:DAG = complex of DAG, PRKCD
References, PMID: 19033211, 9601053
Follows, from another pathway: PLC gamma 2-mediated PIP2 hydrolysis (in GPVI-mediated activation cascade); PLC-beta hydrolyses PIP2 to DAG and IP3 (in G alpha (q) signalling events)

Step 4: DAG kinase produces phosphatidic acid from DAG
Inputs: ATP [cytosol] + DAG [plasma membrane]
Outputs: ADP [cytosol] + 1,2-daG3P [cytosol]
Catalysed by: Diacylglycerol kinase [plasma membrane], ATP-dependent diacylglycerol kinase activity (EC 2.7.1.107)
Where:
  1,2-daG3P = 1,2-diacyl-sn-glycerol 3-phosphate(2-)
  Diacylglycerol kinase = any of DGKA, DGKB, DGKD, DGKE, DGKH, DGKI, DGKK, DGKQ, DGKZ
References, PMID: 18062770, 8626548, 11080611, 2175712
Follows, from another pathway: PLC gamma 2-mediated PIP2 hydrolysis (in GPVI-mediated activation cascade); PLC-beta hydrolyses PIP2 to DAG and IP3 (in G alpha (q) signalling events)

Step 5: DAG activation of TRPC channels
Inputs: TRPC3/6/7 + DAG
Outputs: DAG-activated TRPC3/6/7
Compartment: plasma membrane
Where:
  TRPC3/6/7 = any of TRPC3(1-848), TRPC6
  DAG-activated TRPC3/6/7 = complex of TRPC3/6/7, DAG
References, PMID: 10488066, 9930701, 12032305, 8986787, 11805119, 12765690
Follows, from another pathway: PLC gamma 2-mediated PIP2 hydrolysis (in GPVI-mediated activation cascade); PLC-beta hydrolyses PIP2 to DAG and IP3 (in G alpha (q) signalling events)
Leads on, in another pathway, to: Cation influx mediated by TRPC3/6/7 (in Elevation of cytosolic Ca2+ levels)

Members (sub-pathways included) (20): abhd12, abhd6, dagla, daglb, dgka, dgkb, dgkd, dgke, dgkh, dgki, dgkk, dgkq, dgkz, itpr1, itpr2, itpr3, mgll, prkcd, trpc3, trpc6